# Xylene degradation - Enterococcus faecalis D32
KEGG pathway efd00622
Organism: Enterococcus faecalis D32 (Prokaryotes > Bacteria > Bacilli > Enterococcus)
Derived from the reference map by orthology, which does not show that the pathway is active here.
Class: Metabolism > Xenobiotics biodegradation and metabolism

Reactions:
* 4-Methylcatechol => 2-Hydroxy-5-methyl-cis,cis-muconic semialdehyde. 4-Methylcatechol + Oxygen <=> 2-Hydroxy-5-methyl-cis,cis-muconic semialdehyde (R05295, EC 1.13.11.2). Catalysed by catechol 2,3-dioxygenase: EFD32_0469, EFD32_2160.
* 2-Hydroxy-5-methyl-cis,cis-muconate <=> 2-Oxo-5-methyl-cis-muconate (R05389, EC 5.3.2.6). Catalysed by 4-oxalocrotonate tautomerase: EFD32_2461.
* 2,3-Dihydroxytoluene => 2-Hydroxy-6-keto-2,4-heptadienoate. 2,3-Dihydroxytoluene + Oxygen <=> 2-Hydroxy-6-keto-2,4-heptadienoate (R04089, EC 1.13.11.2). Catalysed by catechol 2,3-dioxygenase: EFD32_0469, EFD32_2160.
